Organism: Sequoiadendron giganteum
Source: MapMan bin assignment (PLAZA 5.0)

Genes assigned to this bin (1):
- SEGI_13826

MapMan bin: Protein homeostasis > autophagy > initiation complex > accessory component ATG101
Identifier: 19.3.1.4
Parent bin: Protein homeostasis > autophagy > initiation complex
